Organism: Mus musculus
Source: Rat Genome Database Pathway Ontology annotations
Evidence codes: ISO sequence orthology

Genes annotated directly: ISO from SMPDB (17):
Amdhd2, Chit1, Cmas, Gfpt1, Gne, Gnpda1, Gnpnat1, Hexa, Hk1, Nagk, Nanp, Nans, Npl, Pgm3, Renbp, Slc17a5, Uap1

Pathway: sialic acid storage disease pathway
Autosomal recessive neurodegenrative disorder resulting from alterations in lysosomal membrane transport due to defects in the SLC17A5 gene.
Identifier: PW:0002381
Parent terms: is a nervous system lysosomal storage disease pathway
Child terms with annotated genes: french type sialuria pathway (17)
